Organism: Salinimonas iocasae. Proteins placed by automatic annotation (unreviewed entries).

Sub-pathway: 2-hydroxy-3-oxobutyl phosphate from D-ribulose 5-phosphate
Step 1 of 1: 3,4-dihydroxy-2-butanone-4-phosphate synthase (EC 4.1.99.12). Genes: ribB (FBQ74_05875, A0A5B7YCQ5)
  D-ribulose 5-phosphate = (2S)-2-hydroxy-3-oxobutyl phosphate + formate + H(+) [RHEA:18457]

Sub-pathway: 5-amino-6-(D-ribitylamino)uracil from GTP
Step 1 of 4: GTP cyclohydrolase II (EC 3.5.4.25). Genes: ribA (FBQ74_00785, A0A5B7Y8H2)
  GTP + 4 H2O = 2,5-diamino-6-hydroxy-4-(5-phosphoribosylamino)-pyrimidine + formate + 2 phosphate + 3 H(+) [RHEA:23704]
Step 2 of 4: diaminohydroxyphosphoribosylaminopyrimidine deaminase (EC 3.5.4.26); 5-amino-6-(5-phosphoribosylamino)uracil reductase (EC 1.1.1.193). Genes: ribD (FBQ74_05865, A0A5B7YBT8)
  2,5-diamino-6-hydroxy-4-(5-phosphoribosylamino)-pyrimidine + H2O + H(+) = 5-amino-6-(5-phospho-D-ribosylamino)uracil + NH4(+) [RHEA:21868]
  5-amino-6-(5-phospho-D-ribitylamino)uracil + NADP(+) = 5-amino-6-(5-phospho-D-ribosylamino)uracil + NADPH + H(+) [RHEA:17845]

Sub-pathway: riboflavin from 2-hydroxy-3-oxobutyl phosphate and 5-amino-6-(D-ribitylamino)uracil
Step 1 of 2: 6,7-dimethyl-8-ribityllumazine synthase (EC 2.5.1.78). Genes: ribE (FBQ74_05880, A0A5B7YBE5)
  (2S)-2-hydroxy-3-oxobutyl phosphate + 5-amino-6-(D-ribitylamino)uracil = 6,7-dimethyl-8-(1-D-ribityl)lumazine + phosphate + 2 H2O + H(+) [RHEA:26152]

Pathway: riboflavin biosynthesis (cofactor biosynthesis) in Salinimonas iocasae.
